Hydrogen sulfide biosynthesis in Acinetobacter beijerinckii CIP 110307

Class: Sulfur metabolism. Proteins placed by automatic annotation (unreviewed entries).

Sub-pathway: sulfite from sulfate
Step 1 of 3: sulfate adenylyltransferase (EC 2.7.7.4). Genes: cysN (F933_00410, N9FM34), cysD (F933_00409, N9FU70)
  sulfate + ATP + H(+) = adenosine 5'-phosphosulfate + diphosphate [RHEA:18133]
